MapMan bin: Redox homeostasis > hydrogen peroxide removal > glutathione peroxidase
Species: Ostreococcus lucimarinus
Database: MapMan bin assignment (Mercator4 X4, Ensembl Plants 39)
Identifier: 10.4.2
Parent bin: Redox homeostasis > hydrogen peroxide removal

Genes assigned to this bin (1):
- OSTLU_12779 (hypothetical protein)
